One subsystem of AGORA2 Bacteroides faecis ERR1204043, a genome-scale metabolic model of Bacteroides faecis ERR1204043, version 2.01: 14 reactions and 22 genes.

- Maltose + maltotriose → D-glucose + Maltotetraose in the cytosol. Amylomaltase (maltotriose) (EC 2.4.1.25), encoded by ERR1204043.contigs.RAST.CDS.4241. MetaNetX MNXR94163.
- Water + alpha-Methyl-D-glucoside ⇌ D-glucose + methanol in the cytosol. beta-glucosidase (methyl-alpha-D-glucoside) (EC 3.2.1.21), encoded by ERR1204043.contigs.RAST.CDS.4136 or ERR1204043.contigs.RAST.CDS.3478 or ERR1204043.contigs.RAST.CDS.813 or ERR1204043.contigs.RAST.CDS.2652 or ERR1204043.contigs.RAST.CDS.1571 or ERR1204043.contigs.RAST.CDS.4742. MetaNetX MNXR94312.
- Water + beta-Methylglucoside ⇌ D-glucose + methanol in the cytosol. beta-glucosidase (EC 3.2.1.21), encoded by ERR1204043.contigs.RAST.CDS.1571 or ERR1204043.contigs.RAST.CDS.4742 or ERR1204043.contigs.RAST.CDS.3478 or ERR1204043.contigs.RAST.CDS.4136 or ERR1204043.contigs.RAST.CDS.813 or ERR1204043.contigs.RAST.CDS.2652. MetaNetX MNXR94313.
- Maltose + Maltotetraose → D-glucose + maltopentaose in the cytosol. Amylomaltase (maltotetraose) (EC 2.4.1.25), encoded by ERR1204043.contigs.RAST.CDS.4241. MetaNetX MNXR94164.
- Maltose + maltopentaose → D-glucose + Maltohexaose in the cytosol. Amylomaltase (maltopentaose) (EC 2.4.1.25), encoded by ERR1204043.contigs.RAST.CDS.4241. MetaNetX MNXR94165.
- Maltose + Maltohexaose → D-glucose + maltoheptaose in the cytosol. Amylomaltase (maltohexaose) (EC 2.4.1.25), encoded by ERR1204043.contigs.RAST.CDS.4241. MetaNetX MNXR94166.
- cellobiose + Water → 2 D-glucose in the cytosol. 1,4-beta-D-Glucan glucohydrolase (EC 3.2.1.21), encoded by ERR1204043.contigs.RAST.CDS.1571 or ERR1204043.contigs.RAST.CDS.4742 or ERR1204043.contigs.RAST.CDS.4136 or ERR1204043.contigs.RAST.CDS.3478 or ERR1204043.contigs.RAST.CDS.2652 or ERR1204043.contigs.RAST.CDS.813. MetaNetX MNXR6106.
- Water + Sucrose 6-phosphate → D-Fructose + D-Glucose 6-phosphate in the cytosol. beta-fructofuranosidase (EC 3.2.1.26), encoded by ERR1204043.contigs.RAST.CDS.1673 or ERR1204043.contigs.RAST.CDS.1661. MetaNetX MNXR82862.
- D-Glucose 6-phosphate + UDPglucose → proton + alpha,alpha-Trehalose 6-phosphate + UDP in the cytosol. alpha,alpha-trehalose-phosphate synthase (UDP-forming) (EC 2.4.1.15), encoded by ERR1204043.contigs.RAST.CDS.984. MetaNetX MNXR69996.
- Water + alpha,alpha-Trehalose 6-phosphate → hydrogenphosphate + Trehalose in the cytosol. trehalose-phosphatase (EC 3.1.3.12), encoded by ERR1204043.contigs.RAST.CDS.984. MetaNetX MNXR5121.
- Glycogen + hydrogenphosphate → D-Glucose 1-phosphate in the cytosol. glycogen phosphorylase, encoded by ERR1204043.contigs.RAST.CDS.3992. MetaNetX MNXR93939.
- CTP + D-Glucose 1-phosphate + proton ⇌ CDPglucose + Diphosphate in the cytosol. Glucose-1-phosphate cytidylyltransferase (EC 2.7.7.33), encoded by ERR1204043.contigs.RAST.CDS.318. MetaNetX MNXR71287.
- Water + Maltose → 2 D-glucose in the cytosol. Alpha-Glucosidase (EC 3.2.1.20), encoded by (ERR1204043.contigs.RAST.CDS.2868 or ERR1204043.contigs.RAST.CDS.726 or ERR1204043.contigs.RAST.CDS.5316 or ERR1204043.contigs.RAST.CDS.1572) or (ERR1204043.contigs.RAST.CDS.2483 or ERR1204043.contigs.RAST.CDS.3390 or ERR1204043.contigs.RAST.CDS.3680 or ERR1204043.contigs.RAST.CDS.150 or ERR1204043.contigs.RAST.CDS.2476). KEGG R00028; MetaNetX MNXR101350.
- Acetyl-CoA + Maltose ⇌ Acetyl-maltose + Coenzyme A in the cytosol. maltose O-acetyltransferase (EC 2.3.1.79), encoded by ERR1204043.contigs.RAST.CDS.4805. MetaNetX MNXR3392.

Subsystem: Starch and sucrose metabolism